Organism: Caenorhabditis nigoni. Proteins placed by automatic annotation (unreviewed entries).

Sub-pathway: protein N(6)-(lipoyl)lysine from octanoyl-[acyl-carrier-protein]
Step 2 of 2: lipoyl synthase (EC 2.8.1.8). Genes: Cni-M01F1.3 (B9Z55_010508, A0A2G5UH00)
  [[Fe-S] cluster scaffold protein carrying a second [4Fe-4S](2+) cluster] + N(6)-octanoyl-L-lysyl-[protein] + 2 oxidized [2Fe-2S]-[ferredoxin] + 2 S-adenosyl-L-methionine + 4 H(+) = [[Fe-S] cluster scaffold protein] + N(6)-[(R)-dihydrolipoyl]-L-lysyl-[protein] + 4 Fe(3+) + 2 hydrogen sulfide + 2 5'-deoxyadenosine + 2 L-methionine + 2 reduced [2Fe-2S]-[ferredoxin] [RHEA:16585]

Not placed at a step:
Other members. Genes: Cni-lpl-1 (B9Z55_013034, A0A2G5TZW9)

Pathway: protein lipoylation via endogenous pathway (protein modification) in Caenorhabditis nigoni.
